A KEGG organism pathway
Organism: Hymenobacter qilianensis (Prokaryotes > Bacteria > Bacteroidota > Hymenobacter)
The steps and any description are KEGG's general ones. This genome's genes are matched to them by orthology.

Reactions
  L-Aspartate => 4-Phospho-L-aspartate. ATP + L-Aspartate <=> ADP + 4-Phospho-L-aspartate (R00480, EC 2.7.2.4). Catalysed by aspartate kinase: H9L05_00475.
  Pyruvate + L-Aspartate 4-semialdehyde => (2S,4S)-4-Hydroxy-2,3,4,5-tetrahydrodipicolinate. L-Aspartate 4-semialdehyde + Pyruvate <=> (2S,4S)-4-Hydroxy-2,3,4,5-tetrahydrodipicolinate + H2O (R10147, EC 4.3.3.7). Catalysed by 4-hydroxy-tetrahydrodipicolinate synthase: H9L05_18375.
  (2S,4S)-4-Hydroxy-2,3,4,5-tetrahydrodipicolinate => 2,3,4,5-Tetrahydrodipicolinate. 2,3,4,5-Tetrahydrodipicolinate + NAD+ + H2O <=> (2S,4S)-4-Hydroxy-2,3,4,5-tetrahydrodipicolinate + NADH + H+ (R04198, EC 1.17.1.8). Catalysed by 4-hydroxy-tetrahydrodipicolinate reductase: dapB (H9L05_12460).
  (2S,4S)-4-Hydroxy-2,3,4,5-tetrahydrodipicolinate => 2,3,4,5-Tetrahydrodipicolinate. 2,3,4,5-Tetrahydrodipicolinate + NADP+ + H2O <=> (2S,4S)-4-Hydroxy-2,3,4,5-tetrahydrodipicolinate + NADPH + H+ (R04199, EC 1.17.1.8). Catalysed by 4-hydroxy-tetrahydrodipicolinate reductase: dapB.

Other genes on the map
  H9L05_09800: aspartate-semialdehyde dehydrogenase [K00133; EC 1.2.1.11]

This pathway is Monobactam biosynthesis - Hymenobacter qilianensis.
KEGG pathway hqi00261
Class: Metabolism > Biosynthesis of other secondary metabolites
